Pathway: Lysine biosynthesis - Nocardiopsis changdeensis
KEGG pathway ncg00300
Organism: Nocardiopsis changdeensis (Prokaryotes > Bacteria > Actinomycetota > Nocardiopsis)
Projected from a reference pathway through KEGG orthologs, so not all of it need apply to this organism.
Only part of this genome's gene assignments is listed here.
Class: Metabolism > Amino acid metabolism

Lysine biosynthesis, succinyl-DAP pathway, aspartate => lysine (module M00016, complete in this genome)
1. L-Aspartate => 4-Phospho-L-aspartate. ATP + L-Aspartate <=> ADP + 4-Phospho-L-aspartate (R00480, EC 2.7.2.4). Catalysed by aspartate kinase: KGD84_31380.
2. 4-Phospho-L-aspartate => L-Aspartate 4-semialdehyde. L-Aspartate 4-semialdehyde + Orthophosphate + NADP+ <=> 4-Phospho-L-aspartate + NADPH + H+ (R02291, EC 1.2.1.11). Catalysed by aspartate-semialdehyde dehydrogenase: KGD84_31375.
3. L-Aspartate 4-semialdehyde => (2S,4S)-4-Hydroxy-2,3,4,5-tetrahydrodipicolinate. L-Aspartate 4-semialdehyde + Pyruvate <=> (2S,4S)-4-Hydroxy-2,3,4,5-tetrahydrodipicolinate + H2O (R10147, EC 4.3.3.7). Catalysed by 4-hydroxy-tetrahydrodipicolinate synthase: KGD84_19725, KGD84_20020, dapA (KGD84_24120).
4. (2S,4S)-4-Hydroxy-2,3,4,5-tetrahydrodipicolinate => 2,3,4,5-Tetrahydrodipicolinate. 2,3,4,5-Tetrahydrodipicolinate + NAD+ + H2O <=> (2S,4S)-4-Hydroxy-2,3,4,5-tetrahydrodipicolinate + NADH + H+ (R04198, EC 1.17.1.8). Catalysed by 4-hydroxy-tetrahydrodipicolinate reductase: KGD84_24150. Alternatively: 2,3,4,5-Tetrahydrodipicolinate + NADP+ + H2O <=> (2S,4S)-4-Hydroxy-2,3,4,5-tetrahydrodipicolinate + NADPH + H+ (R04199, EC 1.17.1.8). Catalysed by 4-hydroxy-tetrahydrodipicolinate reductase: KGD84_24150.
5. 2,3,4,5-Tetrahydrodipicolinate => N-Succinyl-2-L-amino-6-oxoheptanedioate. Succinyl-CoA + 2,3,4,5-Tetrahydrodipicolinate + H2O <=> CoA + N-Succinyl-2-L-amino-6-oxoheptanedioate (R04365, EC 2.3.1.117). Catalysed by 2,3,4,5-tetrahydropyridine-2,6-dicarboxylate N-succinyltransferase: KGD84_05005.
6. N-Succinyl-2-L-amino-6-oxoheptanedioate <=> N-Succinyl-LL-2,6-diaminoheptanedioate. N-Succinyl-LL-2,6-diaminoheptanedioate + 2-Oxoglutarate <=> N-Succinyl-2-L-amino-6-oxoheptanedioate + L-Glutamate (R04475, EC 2.6.1.17). Catalysed by acetylornithine/N-succinyldiaminopimelate aminotransferase: KGD84_09865; N-succinyldiaminopimelate aminotransferase: KGD84_26310.
7. N-Succinyl-LL-2,6-diaminoheptanedioate => LL-2,6-Diaminoheptanedioate. N-Succinyl-LL-2,6-diaminoheptanedioate + H2O <=> Succinate + LL-2,6-Diaminoheptanedioate (R02734, EC 3.5.1.18). Catalysed by succinyl-diaminopimelate desuccinylase: KGD84_05010.
8. LL-2,6-Diaminoheptanedioate <=> meso-2,6-Diaminoheptanedioate (R02735, EC 5.1.1.7). Catalysed by diaminopimelate epimerase: KGD84_23970.
9. meso-2,6-Diaminoheptanedioate => L-Lysine. meso-2,6-Diaminoheptanedioate <=> L-Lysine + CO2 (R00451, EC 4.1.1.20). Catalysed by diaminopimelate decarboxylase: lysA (KGD84_25885).

Further reactions
meso-2,6-Diaminoheptanedioate => UDP-N-acetylmuramoyl-L-alanyl-gamma-D-glutamyl-meso-2,6-diaminopimelate. ATP + UDP-N-acetylmuramoyl-L-alanyl-D-glutamate + meso-2,6-Diaminoheptanedioate <=> ADP + Orthophosphate + UDP-N-acetylmuramoyl-L-alanyl-gamma-D-glutamyl-meso-2,6-diaminopimelate (R02788, EC 6.3.2.13). Catalysed by UDP-N-acetylmuramoyl-L-alanyl-D-glutamate--2,6-diaminopimelate ligase: KGD84_23015.
UDP-N-acetylmuramoyl-L-alanyl-gamma-D-glutamyl-meso-2,6-diaminopimelate => UDP-N-acetylmuramoyl-L-alanyl-D-glutamyl-6-carboxy-L-lysyl-D-alanyl-D-alanine. ATP + UDP-N-acetylmuramoyl-L-alanyl-gamma-D-glutamyl-meso-2,6-diaminopimelate + D-Alanyl-D-alanine <=> ADP + Orthophosphate + UDP-N-acetylmuramoyl-L-alanyl-D-glutamyl-6-carboxy-L-lysyl-D-alanyl-D-alanine (R04617, EC 6.3.2.10). Catalysed by UDP-N-acetylmuramoyl-tripeptide--D-alanyl-D-alanine ligase: KGD84_23010.
L-Homoserine <=> L-Aspartate 4-semialdehyde. L-Homoserine + NAD+ <=> L-Aspartate 4-semialdehyde + NADH + H+ (R01773, EC 1.1.1.3). Catalysed by homoserine dehydrogenase: KGD84_25880.
L-Homoserine <=> L-Aspartate 4-semialdehyde. L-Homoserine + NADP+ <=> L-Aspartate 4-semialdehyde + NADPH + H+ (R01775, EC 1.1.1.3). Catalysed by homoserine dehydrogenase: KGD84_25880.

Modules complete in this genome
Lysine biosynthesis, succinyl-DAP pathway, aspartate => lysine (M00016)
